# Phosphonate and phosphinate metabolism - Agrobacterium radiobacter
KEGG pathway arai00440
Organism: Agrobacterium radiobacter (Prokaryotes > Bacteria > Alphaproteobacteria > Agrobacterium)
The steps and any description are KEGG's general ones. This genome's genes are matched to them by orthology.
Only part of this genome's gene assignments is listed here.
Class: Metabolism > Metabolism of other amino acids

[Reactions]
  Methylphosphonate => alpha-D-Ribose 1-methylphosphonate 5-triphosphate. ATP + Methylphosphonate <=> alpha-D-Ribose 1-methylphosphonate 5-triphosphate + Adenine (R10185, EC 2.7.8.37). Catalysed by alpha-D-ribose 1-methylphosphonate 5-triphosphate synthase subunit PhnL: phnL (ACN9MK_13425); alpha-D-ribose 1-methylphosphonate 5-triphosphate synthase subunit PhnH: phnH (ACN9MK_13445); alpha-D-ribose 1-methylphosphonate 5-triphosphate synthase subunit PhnG: phnG (ACN9MK_13450).
